One subsystem of EMBL GEMs Arenibacter algicola SMS7, a genome-scale metabolic model of Arenibacter algicola SMS7: 27 reactions and 8 genes.
The model file names no subsystems; reactions are grouped by the subsystem or pathway that their identifiers have in BiGG, VMH, KEGG or MetaCyc, so a group may be only a fragment of its pathway.

1. 1,4-alpha-D-glucan transport via diffusion (extracellular to periplasm) irreversible, EC 2.4.1.161
   1,4-alpha-D-glucan [extracellular space] -> 1,4-alpha-D-glucan [periplasm]

2. 3-methylbutanoic acid transport via diffusion (extracellular to periplasm)
   3-Methylbutanoic acid [extracellular space] <-> 3-Methylbutanoic acid [periplasm]
   Genes: WP_093977628.1 or WP_093978663.1

3. 3OXOADPt LPAREN ex RPAREN
   3-Oxoadipate [extracellular space] <-> 3-Oxoadipate [periplasm]

4. 4-hydroxybenzaldehyde transport via diffusion (extracellular to periplasm)
   4-Hydroxybenzaldehyde [extracellular space] <-> 4-Hydroxybenzaldehyde [periplasm]
   Genes: WP_093977628.1 or WP_093978663.1

5. Arsenate transporter (extracellular to periplasm)
   Arsenate [extracellular space] <-> Arsenate [periplasm]
   Genes: WP_093977628.1 or WP_093978663.1

6. Butanol transport via diffusion (extracellular to periplasm)
   Butanol [extracellular space] <-> Butanol [periplasm]
   Genes: WP_093977628.1 or WP_093978663.1

7. Benzyl alcohol transport via diffusion (extraorganism to periplasm)
   Benzyl alcohol [periplasm] <-> Benzyl alcohol [extracellular space]
   Genes: WP_093977628.1 or WP_093978663.1

8. Catechol transport via diffusion  extracellular to periplasm
   Catechol [extracellular space] <-> Catechol [periplasm]

9. CHOLS LPAREN ex RPAREN
   Choline sulfate [extracellular space] <-> Choline sulfate [periplasm]
   Genes: WP_093979920.1

10. Fatty acid (dodecanoate) transport via facilitated irreversible diffusion (extracellular to periplasm)
   Dodecanoate (n-C12:0) [extracellular space] -> Dodecanoate (n-C12:0) [periplasm]
   Genes: WP_093980421.1

11. Fe-enterobactin transport via ton system (extracellular)
   Fe-enterobactin [extracellular space] + H+ [periplasm] -> H+ [cytosol] + Fe-enterobactin [periplasm]

12. Guanine transport via diffusion (extracellular to periplasm)
   Guanine [extracellular space] <-> Guanine [periplasm]
   Genes: WP_093977628.1 or WP_093978663.1

13. Hexadecanoate transport via facilitated irreversible diffusion (extracellular to periplasm)
   Hexadecanoate (n-C16:0) [extracellular space] -> Hexadecanoate (n-C16:0) [periplasm]
   Genes: WP_093980421.1

14. Hexadecenoate transport via facilitated irreversible diffusion (extracellular to periplasm)
   Hexadecenoate (n-C16:1) [extracellular space] -> Hexadecenoate (n-C16:1) [periplasm]
   Genes: WP_093980421.1

15. 4-hydroxyphenylacetate transport via diffusion (extracellular to periplasm)
   4-Hydroxyphenylacetate [extracellular space] <-> 4-Hydroxyphenylacetate [periplasm]
   Genes: WP_093977960.1

16. Isobutyrate transport via diffusion (extracellular to periplasm)
   Isobutyrate [extracellular space] <-> Isobutyrate [periplasm]
   Genes: WP_093977628.1 or WP_093978663.1

17. Octadecanoate transport via facilitated irreversible diffusion (extracellular to periplasm)
   Octadecanoate (n-C18:0) [extracellular space] -> Octadecanoate (n-C18:0) [periplasm]
   Genes: WP_093980421.1

18. Octadecenoate (n-C18:1) transport via facilitated irreversible diffusion (extracellular to periplasm)
   Octadecenoate (n-C18:1) [extracellular space] -> Octadecenoate (n-C18:1) [periplasm]
   Genes: WP_093980421.1

19. Oxalate:Formate antiporter (extracellular to periplasm)
   Oxalate [extracellular space] <-> Oxalate [periplasm]
   Genes: WP_093977628.1 or WP_093978663.1

20. Salmochelin S4 Fe III transport via ton system extracellular
   H+ [periplasm] + Salmochelin-S4-Fe-III [extracellular space] -> H+ [cytosol] + Salmochelin-S4-Fe-III [periplasm]

21. Toluene  outer membrane porin transport
   Toluene [extracellular space] <-> Toluene [periplasm]
   Genes: WP_093977628.1 or WP_093978663.1

22. Tetradecanoate transport via facilitated irreversible diffusion (extracellular to periplasm)
   Tetradecanoate (n-C14:0) [extracellular space] -> Tetradecanoate (n-C14:0) [periplasm]
   Genes: WP_093980421.1

23. Tetradecenoate transport via facilitated irreversible diffusion (extracellular to periplasm)
   Tetradecenoate (n-C14:1) [extracellular space] -> Tetradecenoate (n-C14:1) [periplasm]
   Genes: WP_093980421.1

24. Novobiocin transport via diffusion (extracellular to periplasm)
   Novobiocin [extracellular space] <-> Novobiocin [periplasm]
   Genes: none (spontaneous)

25. Novobiocin transport via TolC system
   H+ [periplasm] + Novobiocin [periplasm] -> H+ [cytosol] + Novobiocin [extracellular space]
   Genes: WP_093977272.1 and WP_093977512.1 and WP_093979760.1

26. Rifampin transport via diffusion (extracellular to periplasm)
   Rifampin [extracellular space] <-> Rifampin [periplasm]
   Genes: none (spontaneous)

27. Rifampin transport via TolC system
   H+ [periplasm] + Rifampin [periplasm] -> H+ [cytosol] + Rifampin [extracellular space]
   Genes: WP_093977272.1 and WP_093977512.1 and WP_093979760.1

Genes: WP_093977628.1, WP_093978663.1, WP_093979920.1, WP_093980421.1, WP_093977960.1, WP_093977272.1, WP_093977512.1, WP_093979760.1

Subsystem: Transport, Outer Membrane